L-lysine biosynthesis via AAA pathway in Lachnellula cervina

Class: Amino-acid biosynthesis. Proteins placed by automatic annotation (unreviewed entries).

Sub-pathway: L-alpha-aminoadipate from 2-oxoglutarate
Step 1 of 5: homocitrate synthase (EC 2.3.3.14). Genes: lys1 (LCER1_G003687, A0A7D8UPD2)
  acetyl-CoA + 2-oxoglutarate + H2O = (2R)-homocitrate + CoA + H(+) [RHEA:12929]
Step 3 of 5: homoaconitate hydratase (EC 4.2.1.36). Genes: lys-4 (LCER1_G003219, A0A7D8YR46)
  (2R,3S)-homoisocitrate = cis-homoaconitate + H2O [RHEA:15485]

Sub-pathway: L-lysine from L-alpha-aminoadipate (fungal route)
Step 1 of 3: L-2-aminoadipate reductase (EC 1.2.1.95); L-aminoadipate-semialdehyde dehydrogenase (EC 1.2.1.31). Genes: lys2 (LCER1_G006253, A0A7D8YUZ2)
  (S)-2-amino-6-oxohexanoate + AMP + diphosphate + NADP(+) = L-2-aminoadipate + NADPH + ATP + H(+) [RHEA:46936]
  (S)-2-amino-6-oxohexanoate + NAD(+) + H2O = L-2-aminoadipate + NADH + 2 H(+) [RHEA:12308]
  (S)-2-amino-6-oxohexanoate + NADP(+) + H2O = L-2-aminoadipate + NADPH + 2 H(+) [RHEA:12304]
Step 3 of 3: saccharopine dehydrogenase (NAD(+), L-lysine-forming) (EC 1.5.1.7). Genes: LCER1_G005968 (A0A7D8UMT4)
  L-saccharopine + NAD(+) + H2O = L-lysine + 2-oxoglutarate + NADH + H(+) [RHEA:12440]
